Isopentenyl diphosphate biosynthesis via DXP pathway in Defluviitalea raffinosedens

Class: Isoprenoid biosynthesis. Proteins placed by automatic annotation (unreviewed entries).

Sub-pathway: isopentenyl diphosphate from 1-deoxy-D-xylulose 5-phosphate
Step 1 of 6: 1-deoxy-D-xylulose-5-phosphate reductoisomerase (EC 1.1.1.267). Genes: dxr (GND95_01175, A0A7C8HHJ7)
  2-C-methyl-D-erythritol 4-phosphate + NADP(+) = 1-deoxy-D-xylulose 5-phosphate + NADPH + H(+) [RHEA:13717]
Step 2 of 6: 2-C-methyl-D-erythritol 4-phosphate cytidylyltransferase (EC 2.7.7.60). Genes: ispD (GND95_10770, A0A7C8HDN7)
  2-C-methyl-D-erythritol 4-phosphate + CTP + H(+) = 4-CDP-2-C-methyl-D-erythritol + diphosphate [RHEA:13429]
Step 3 of 6: 4-(cytidine 5'-diphospho)-2-C-methyl-D-erythritol kinase (EC 2.7.1.148). Genes: ispE (GND95_02820, A0A7C8LDJ1)
  4-CDP-2-C-methyl-D-erythritol + ATP = 4-CDP-2-C-methyl-D-erythritol 2-phosphate + ADP + H(+) [RHEA:18437]
Step 4 of 6: 2-C-methyl-D-erythritol 2,4-cyclodiphosphate synthase (EC 4.6.1.12). Genes: ispF (GND95_11235, A0A7C8HDM0)
  4-CDP-2-C-methyl-D-erythritol 2-phosphate = 2-C-methyl-D-erythritol 2,4-cyclic diphosphate + CMP [RHEA:23864]
Step 5 of 6: (E)-4-hydroxy-3-methylbut-2-enyl-diphosphate synthase (flavodoxin) (EC 1.17.7.3). Genes: ispG (GND95_01185, A0A7C8HG85)
  (2E)-4-hydroxy-3-methylbut-2-enyl diphosphate + oxidized [flavodoxin] + H2O + 2 H(+) = 2-C-methyl-D-erythritol 2,4-cyclic diphosphate + reduced [flavodoxin] [RHEA:43604]
Step 6 of 6: 4-hydroxy-3-methylbut-2-enyl diphosphate reductase (EC 1.17.7.4). Genes: ispH (GND95_13030, A0A7C8LB49)
  dimethylallyl diphosphate + 2 oxidized [2Fe-2S]-[ferredoxin] + H2O = (2E)-4-hydroxy-3-methylbut-2-enyl diphosphate + 2 reduced [2Fe-2S]-[ferredoxin] + 2 H(+) [RHEA:24825]
  isopentenyl diphosphate + 2 oxidized [2Fe-2S]-[ferredoxin] + H2O = (2E)-4-hydroxy-3-methylbut-2-enyl diphosphate + 2 reduced [2Fe-2S]-[ferredoxin] + 2 H(+) [RHEA:24488]
